LPS lipid A biosynthesis in Peptacetobacter hominis

Class: Bacterial outer membrane biogenesis. Proteins placed by automatic annotation (unreviewed entries).

Member: glucosamine-1-phosphate N-acetyltransferase (EC 2.3.1.157); UDP-N-acetylglucosamine diphosphorylase (EC 2.7.7.23). Genes: glmU (EXD82_08935, A0A544QTJ5)
  alpha-D-glucosamine 1-phosphate + acetyl-CoA = N-acetyl-alpha-D-glucosamine 1-phosphate + CoA + H(+) [RHEA:13725]
  N-acetyl-alpha-D-glucosamine 1-phosphate + UTP + H(+) = UDP-N-acetyl-alpha-D-glucosamine + diphosphate [RHEA:13509]
